7-cyano-7-deazaguanine biosynthesis in Neptunomonas antarctica

Class: Purine metabolism. Proteins placed by automatic annotation (unreviewed entries).

Member: 6-carboxytetrahydropterin synthase (EC 4.1.2.50). Genes: SAMN05421760_11625 (A0A1N7PLB9)
  7,8-dihydroneopterin 3'-triphosphate + H2O = 6-carboxy-5,6,7,8-tetrahydropterin + triphosphate + acetaldehyde + 2 H(+) [RHEA:27966]
Member: 7-carboxy-7-deazaguanine synthase (EC 4.3.99.3). Genes: queE (SAMN05421760_102536, A0A1N7KLC3)
  6-carboxy-5,6,7,8-tetrahydropterin + H(+) = 7-carboxy-7-carbaguanine + NH4(+) [RHEA:27974]
Member: 7-cyano-7-deazaguanine synthase (EC 6.3.4.20). Genes: queC (SAMN05421760_102302, A0A1N7KB07)
  7-carboxy-7-carbaguanine + NH4(+) + 2 ATP = 7-cyano-7-carbaguanine + 2 AMP + 2 diphosphate + 2 H(+) [RHEA:27982]
